Fatty acid biosynthesis - Zymomonas mobilis subsp. mobilis CP4 = NRRL B-14023
KEGG pathway zmc00061
Organism: Zymomonas mobilis subsp. mobilis CP4 = NRRL B-14023 (Prokaryotes > Bacteria > Alphaproteobacteria > Zymomonas)
The steps and any description are KEGG's general ones. This genome's genes are matched to them by orthology.
Class: Metabolism > Lipid metabolism

Fatty acid biosynthesis, elongation (module M00083, complete in this genome):
1) Acetyl-[acyl-carrier protein] + Malonyl-[acyl-carrier protein] => Acetoacetyl-[acp]. Acetyl-[acyl-carrier protein] + Malonyl-[acyl-carrier protein] <=> Acetoacetyl-[acp] + CO2 + Acyl-carrier protein (R04355, EC 2.3.1.179). Catalysed by 3-oxoacyl-[acyl-carrier-protein] synthase II: fabF (A265_00062).
2) Acetoacetyl-[acp] <=> (3R)-3-Hydroxybutanoyl-[acyl-carrier protein]. (3R)-3-Hydroxybutanoyl-[acyl-carrier protein] + NADP+ <=> Acetoacetyl-[acp] + NADPH + H+ (R04533, EC 1.1.1.100). Catalysed by 3-oxoacyl-[acyl-carrier protein] reductase: A265_00112, A265_00501.
3) (3R)-3-Hydroxybutanoyl-[acyl-carrier protein] <=> But-2-enoyl-[acyl-carrier protein]. (3R)-3-Hydroxybutanoyl-[acyl-carrier protein] <=> But-2-enoyl-[acyl-carrier protein] + H2O (R04428, EC 4.2.1.59). Catalysed by 3-hydroxyacyl-[acyl-carrier-protein] dehydratase: fabZ (A265_00185).
4) But-2-enoyl-[acyl-carrier protein] <=> Butyryl-[acp]. Butyryl-[acp] + NAD+ <=> But-2-enoyl-[acyl-carrier protein] + NADH + H+ (R04429, EC 1.3.1.9). Catalysed by enoyl-[acyl-carrier protein] reductase I: fabI (A265_01469); enoyl-[acyl-carrier protein] reductase II: A265_01508. Alternatively: Butyryl-[acp] + NADP+ <=> But-2-enoyl-[acyl-carrier protein] + NADPH + H+ (R04430, EC 1.3.1.10). Catalysed by enoyl-[acyl-carrier protein] reductase I: fabI.
5) Butyryl-[acp] + Malonyl-[acyl-carrier protein] => 3-Oxohexanoyl-[acp]. Butyryl-[acp] + Malonyl-[acyl-carrier protein] <=> 3-Oxohexanoyl-[acp] + CO2 + Acyl-carrier protein (R04952, EC 2.3.1.179). Catalysed by 3-oxoacyl-[acyl-carrier-protein] synthase II: fabF.
6) 3-Oxohexanoyl-[acp] <=> (3R)-3-Hydroxyhexanoyl-[acyl-carrier protein]. (3R)-3-Hydroxyhexanoyl-[acyl-carrier protein] + NADP+ <=> 3-Oxohexanoyl-[acp] + NADPH + H+ (R04953, EC 1.1.1.100). Catalysed by 3-oxoacyl-[acyl-carrier protein] reductase: A265_00112, A265_00501.
7) (3R)-3-Hydroxyhexanoyl-[acyl-carrier protein] <=> trans-Hex-2-enoyl-[acp]. (3R)-3-Hydroxyhexanoyl-[acyl-carrier protein] <=> trans-Hex-2-enoyl-[acp] + H2O (R04954, EC 4.2.1.59). Catalysed by 3-hydroxyacyl-[acyl-carrier-protein] dehydratase: fabZ.
8) trans-Hex-2-enoyl-[acp] <=> Hexanoyl-[acp]. Hexanoyl-[acp] + NAD+ <=> trans-Hex-2-enoyl-[acp] + NADH + H+ (R04955, EC 1.3.1.9). Catalysed by enoyl-[acyl-carrier protein] reductase I: fabI; enoyl-[acyl-carrier protein] reductase II: A265_01508. Alternatively: Hexanoyl-[acp] + NADP+ <=> trans-Hex-2-enoyl-[acp] + NADPH + H+ (R04956, EC 1.3.1.10). Catalysed by enoyl-[acyl-carrier protein] reductase I: fabI.
9) Hexanoyl-[acp] + Malonyl-[acyl-carrier protein] => 3-Oxooctanoyl-[acp]. Hexanoyl-[acp] + Malonyl-[acyl-carrier protein] <=> 3-Oxooctanoyl-[acp] + CO2 + Acyl-carrier protein (R04957, EC 2.3.1.179). Catalysed by 3-oxoacyl-[acyl-carrier-protein] synthase II: fabF.
10) 3-Oxooctanoyl-[acp] <=> (3R)-3-Hydroxyoctanoyl-[acyl-carrier protein]. (3R)-3-Hydroxyoctanoyl-[acyl-carrier protein] + NADP+ <=> 3-Oxooctanoyl-[acp] + NADPH + H+ (R04536, EC 1.1.1.100). Catalysed by 3-oxoacyl-[acyl-carrier protein] reductase: A265_00112, A265_00501.
11) (3R)-3-Hydroxyoctanoyl-[acyl-carrier protein] <=> trans-Oct-2-enoyl-[acp]. (3R)-3-Hydroxyoctanoyl-[acyl-carrier protein] <=> trans-Oct-2-enoyl-[acp] + H2O (R04537, EC 4.2.1.59). Catalysed by 3-hydroxyacyl-[acyl-carrier-protein] dehydratase: fabZ.
12) trans-Oct-2-enoyl-[acp] <=> Octanoyl-[acp]. Octanoyl-[acp] + NAD+ <=> trans-Oct-2-enoyl-[acp] + NADH + H+ (R04958, EC 1.3.1.9). Catalysed by enoyl-[acyl-carrier protein] reductase I: fabI; enoyl-[acyl-carrier protein] reductase II: A265_01508. Alternatively: Octanoyl-[acp] + NADP+ <=> trans-Oct-2-enoyl-[acp] + NADPH + H+ (R04959, EC 1.3.1.10). Catalysed by enoyl-[acyl-carrier protein] reductase I: fabI.
13) Octanoyl-[acp] + Malonyl-[acyl-carrier protein] => 3-Oxodecanoyl-[acp]. Octanoyl-[acp] + Malonyl-[acyl-carrier protein] <=> 3-Oxodecanoyl-[acp] + CO2 + Acyl-carrier protein (R04960, EC 2.3.1.179). Catalysed by 3-oxoacyl-[acyl-carrier-protein] synthase II: fabF.
14) 3-Oxodecanoyl-[acp] <=> (3R)-3-Hydroxydecanoyl-[acyl-carrier protein]. (3R)-3-Hydroxydecanoyl-[acyl-carrier protein] + NADP+ <=> 3-Oxodecanoyl-[acp] + NADPH (R04534, EC 1.1.1.100). Catalysed by 3-oxoacyl-[acyl-carrier protein] reductase: A265_00112, A265_00501.
15) (3R)-3-Hydroxydecanoyl-[acyl-carrier protein] <=> trans-Dec-2-enoyl-[acp]. (3R)-3-Hydroxydecanoyl-[acyl-carrier protein] <=> trans-Dec-2-enoyl-[acp] + H2O (R04535, EC 4.2.1.59). Catalysed by 3-hydroxyacyl-[acyl-carrier-protein] dehydratase: fabZ.
16) trans-Dec-2-enoyl-[acp] <=> Decanoyl-[acp]. Decanoyl-[acp] + NAD+ <=> trans-Dec-2-enoyl-[acp] + NADH + H+ (R04961, EC 1.3.1.9). Catalysed by enoyl-[acyl-carrier protein] reductase I: fabI; enoyl-[acyl-carrier protein] reductase II: A265_01508. Alternatively: Decanoyl-[acp] + NADP+ <=> trans-Dec-2-enoyl-[acp] + NADPH + H+ (R04962, EC 1.3.1.10). Catalysed by enoyl-[acyl-carrier protein] reductase I: fabI.
17) Decanoyl-[acp] + Malonyl-[acyl-carrier protein] => 3-Oxododecanoyl-[acp]. Decanoyl-[acp] + Malonyl-[acyl-carrier protein] <=> 3-Oxododecanoyl-[acp] + CO2 + Acyl-carrier protein (R04963, EC 2.3.1.179). Catalysed by 3-oxoacyl-[acyl-carrier-protein] synthase II: fabF.
18) 3-Oxododecanoyl-[acp] <=> (3R)-3-Hydroxydodecanoyl-[acyl-carrier protein]. (3R)-3-Hydroxydodecanoyl-[acyl-carrier protein] + NADP+ <=> 3-Oxododecanoyl-[acp] + NADPH + H+ (R04964, EC 1.1.1.100). Catalysed by 3-oxoacyl-[acyl-carrier protein] reductase: A265_00112, A265_00501.
19) (3R)-3-Hydroxydodecanoyl-[acyl-carrier protein] <=> trans-Dodec-2-enoyl-[acp]. (3R)-3-Hydroxydodecanoyl-[acyl-carrier protein] <=> trans-Dodec-2-enoyl-[acp] + H2O (R04965, EC 4.2.1.59). Catalysed by 3-hydroxyacyl-[acyl-carrier-protein] dehydratase: fabZ.
20) trans-Dodec-2-enoyl-[acp] <=> Dodecanoyl-[acyl-carrier protein]. Dodecanoyl-[acyl-carrier protein] + NAD+ <=> trans-Dodec-2-enoyl-[acp] + NADH + H+ (R04724, EC 1.3.1.9). Catalysed by enoyl-[acyl-carrier protein] reductase I: fabI; enoyl-[acyl-carrier protein] reductase II: A265_01508. Alternatively: Dodecanoyl-[acyl-carrier protein] + NADP+ <=> trans-Dodec-2-enoyl-[acp] + NADPH + H+ (R04725, EC 1.3.1.10). Catalysed by enoyl-[acyl-carrier protein] reductase I: fabI.
21) Dodecanoyl-[acyl-carrier protein] + Malonyl-[acyl-carrier protein] => 3-Oxotetradecanoyl-[acp]. Dodecanoyl-[acyl-carrier protein] + Malonyl-[acyl-carrier protein] <=> 3-Oxotetradecanoyl-[acp] + CO2 + Acyl-carrier protein (R04726, EC 2.3.1.179). Catalysed by 3-oxoacyl-[acyl-carrier-protein] synthase II: fabF.
22) 3-Oxotetradecanoyl-[acp] <=> (3R)-3-Hydroxytetradecanoyl-[acyl-carrier protein]. (3R)-3-Hydroxytetradecanoyl-[acyl-carrier protein] + NADP+ <=> 3-Oxotetradecanoyl-[acp] + NADPH + H+ (R04566, EC 1.1.1.100). Catalysed by 3-oxoacyl-[acyl-carrier protein] reductase: A265_00112, A265_00501.
23) (3R)-3-Hydroxytetradecanoyl-[acyl-carrier protein] <=> trans-Tetradec-2-enoyl-[acp]. (3R)-3-Hydroxytetradecanoyl-[acyl-carrier protein] <=> trans-Tetradec-2-enoyl-[acp] + H2O (R04568, EC 4.2.1.59). Catalysed by 3-hydroxyacyl-[acyl-carrier-protein] dehydratase: fabZ.
24) trans-Tetradec-2-enoyl-[acp] <=> Tetradecanoyl-[acp]. Tetradecanoyl-[acp] + NAD+ <=> trans-Tetradec-2-enoyl-[acp] + NADH + H+ (R04966, EC 1.3.1.9). Catalysed by enoyl-[acyl-carrier protein] reductase I: fabI; enoyl-[acyl-carrier protein] reductase II: A265_01508. Alternatively: Tetradecanoyl-[acp] + NADP+ <=> trans-Tetradec-2-enoyl-[acp] + NADPH + H+ (R04967, EC 1.3.1.10). Catalysed by enoyl-[acyl-carrier protein] reductase I: fabI.
25) Tetradecanoyl-[acp] + Malonyl-[acyl-carrier protein] => 3-Oxohexadecanoyl-[acp]. Tetradecanoyl-[acp] + Malonyl-[acyl-carrier protein] <=> 3-Oxohexadecanoyl-[acp] + CO2 + Acyl-carrier protein (R04968, EC 2.3.1.179). Catalysed by 3-oxoacyl-[acyl-carrier-protein] synthase II: fabF.
26) 3-Oxohexadecanoyl-[acp] <=> (3R)-3-Hydroxypalmitoyl-[acyl-carrier protein]. (3R)-3-Hydroxypalmitoyl-[acyl-carrier protein] + NADP+ <=> 3-Oxohexadecanoyl-[acp] + NADPH + H+ (R04543, EC 1.1.1.100). Catalysed by 3-oxoacyl-[acyl-carrier protein] reductase: A265_00112, A265_00501.
27) (3R)-3-Hydroxypalmitoyl-[acyl-carrier protein] <=> trans-Hexadec-2-enoyl-[acp]. (3R)-3-Hydroxypalmitoyl-[acyl-carrier protein] <=> trans-Hexadec-2-enoyl-[acp] + H2O (R04544, EC 4.2.1.59). Catalysed by 3-hydroxyacyl-[acyl-carrier-protein] dehydratase: fabZ.
28) trans-Hexadec-2-enoyl-[acp] <=> Hexadecanoyl-[acp]. Hexadecanoyl-[acp] + NAD+ <=> trans-Hexadec-2-enoyl-[acp] + NADH + H+ (R04969, EC 1.3.1.9). Catalysed by enoyl-[acyl-carrier protein] reductase I: fabI; enoyl-[acyl-carrier protein] reductase II: A265_01508. Alternatively: Hexadecanoyl-[acp] + NADP+ <=> trans-Hexadec-2-enoyl-[acp] + NADPH + H+ (R04970, EC 1.3.1.10). Catalysed by enoyl-[acyl-carrier protein] reductase I: fabI.

Fatty acid biosynthesis, initiation (module M00082, complete in this genome):
1) Acetyl-CoA <=> Malonyl-CoA. ATP + Acetyl-CoA + HCO3- <=> ADP + Orthophosphate + Malonyl-CoA (R00742, EC 6.4.1.2). Catalysed by acetyl-CoA carboxylase, biotin carboxylase subunit: accC (A265_00556); acetyl-CoA carboxylase carboxyl transferase subunit alpha: accA (A265_00676); acetyl-CoA carboxylase carboxyl transferase subunit beta: accD (A265_00691); acetyl-CoA carboxylase biotin carboxyl carrier protein: accB (A265_00555).
2) Malonyl-CoA => Malonyl-[acyl-carrier protein]. Malonyl-CoA + Acyl-carrier protein <=> CoA + Malonyl-[acyl-carrier protein] (R01626, EC 2.3.1.39). Catalysed by [acyl-carrier-protein] S-malonyltransferase: fabD (A265_00111).
3) From the substrate of step 1: Acetyl-CoA => Acetyl-[acyl-carrier protein]. Reaction R01624. No gene is listed for this step.
4) Acetyl-[acyl-carrier protein] + Malonyl-[acyl-carrier protein] => Acetoacetyl-[acp]. Reaction R04355 (fabF), as in step 1 of module M00083.
Alternative to steps 3-4: Acetyl-CoA + Malonyl-[acyl-carrier protein] => Acetoacetyl-[acp]. Acetyl-CoA + Malonyl-[acyl-carrier protein] <=> Acetoacetyl-[acp] + CoA + CO2 (R10707, EC 2.3.1.180). Catalysed by 3-oxoacyl-[acyl-carrier-protein] synthase III: fabH (A265_01273).

Further reactions:
Acyl-[acyl-carrier protein] + Malonyl-[acyl-carrier protein] => 3-Oxoacyl-[acyl-carrier protein]. Acyl-[acyl-carrier protein] + Malonyl-[acyl-carrier protein] <=> 3-Oxoacyl-[acyl-carrier protein] + CO2 + Acyl-carrier protein (R02768, EC 2.3.1.179). Catalysed by 3-oxoacyl-[acyl-carrier-protein] synthase II: fabF.
3-Oxoacyl-[acyl-carrier protein] <=> (3R)-3-Hydroxyacyl-[acyl-carrier protein]. (3R)-3-Hydroxyacyl-[acyl-carrier protein] + NADP+ <=> 3-Oxoacyl-[acyl-carrier protein] + NADPH + H+ (R02767, EC 1.1.1.100). Catalysed by 3-oxoacyl-[acyl-carrier protein] reductase: A265_00112, A265_00501.
(3R)-3-Hydroxyacyl-[acyl-carrier protein] <=> trans-2,3-Dehydroacyl-[acyl-carrier protein]. (3R)-3-Hydroxyacyl-[acyl-carrier protein] <=> trans-2,3-Dehydroacyl-[acyl-carrier protein] + H2O (R10208, EC 4.2.1.59). Catalysed by 3-hydroxyacyl-[acyl-carrier-protein] dehydratase: fabZ.
trans-2,3-Dehydroacyl-[acyl-carrier protein] <=> Acyl-[acyl-carrier protein]. Acyl-[acyl-carrier protein] + NAD+ <=> trans-2,3-Dehydroacyl-[acyl-carrier protein] + NADH + H+ (R01403, EC 1.3.1.9). Catalysed by enoyl-[acyl-carrier protein] reductase I: fabI; enoyl-[acyl-carrier protein] reductase II: A265_01508.
trans-2,3-Dehydroacyl-[acyl-carrier protein] <=> Acyl-[acyl-carrier protein]. Acyl-[acyl-carrier protein] + NADP+ <=> trans-2,3-Dehydroacyl-[acyl-carrier protein] + NADPH + H+ (R01404, EC 1.3.1.10). Catalysed by enoyl-[acyl-carrier protein] reductase I: fabI.
Hexadecanoyl-[acp] + Malonyl-[acyl-carrier protein] => 3-Oxostearoyl-[acp]. Hexadecanoyl-[acp] + Malonyl-[acyl-carrier protein] <=> 3-Oxostearoyl-[acp] + Acyl-carrier protein + CO2 (R07762, EC 2.3.1.179). Catalysed by 3-oxoacyl-[acyl-carrier-protein] synthase II: fabF.
3-Oxostearoyl-[acp] <=> (3R)-3-Hydroxyoctadecanoyl-[acyl-carrier protein]. 3-Oxostearoyl-[acp] + NADPH + H+ <=> (3R)-3-Hydroxyoctadecanoyl-[acyl-carrier protein] + NADP+ (R07763, EC 1.1.1.100). Catalysed by 3-oxoacyl-[acyl-carrier protein] reductase: A265_00112, A265_00501.
(3R)-3-Hydroxyoctadecanoyl-[acyl-carrier protein] <=> (2E)-Octadecenoyl-[acp]. (3R)-3-Hydroxyoctadecanoyl-[acyl-carrier protein] <=> (2E)-Octadecenoyl-[acp] + H2O (R07764, EC 2.3.1.-, 4.2.1.-). Catalysed by 3-hydroxyacyl-[acyl-carrier-protein] dehydratase: fabZ.
(2E)-Octadecenoyl-[acp] <=> Octadecanoyl-[acyl-carrier protein]. (2E)-Octadecenoyl-[acp] + NADH + H+ <=> Octadecanoyl-[acyl-carrier protein] + NAD+ (R07765, EC 1.3.1.9). Catalysed by enoyl-[acyl-carrier protein] reductase I: fabI; enoyl-[acyl-carrier protein] reductase II: A265_01508.

Other genes on the map:
acpP (A265_00061): Acyl carrier protein [K02078]
A265_00070: acyl carrier protein [K02078]

Modules complete in this genome:
Fatty acid biosynthesis, initiation (M00082)
Fatty acid biosynthesis, elongation (M00083)
